Organism: Desulfitobacterium hafniense Y51. Proteins placed by automatic annotation (unreviewed entries).

Sub-pathway: indole and pyruvate from L-tryptophan
Step 1 of 1: tryptophanase (EC 4.1.99.1). Genes: tnaA (DSY4042, Q24Q61)
  L-tryptophan + H2O = indole + pyruvate + NH4(+) [RHEA:19553]

Pathway: L-tryptophan degradation via pyruvate pathway (amino-acid degradation) in Desulfitobacterium hafniense Y51.
